mycolyl-arabinogalactan-peptidoglycan complex biosynthesis in Hypericibacter adhaerens
Subsystem of Hypericibacter-adhaerens (paromita98/RECONSTRUCTION-OF-GENOME-SCALE-METABOLIC-MODEL), a genome-scale metabolic model of Hypericibacter adhaerens. It holds 3 reactions.

1. UDPglucose 4-epimerase (rxn00214_c0), EC 5.1.3.2
   UDP-glucose ⇌ UDP-galactose  (cytosol)

2. UDP-N-acetyl-D-glucosamine 4-epimerase (rxn00295_c0), EC 5.1.3.7
   UDP-N-acetylglucosamine ⇌ UDP-N-acetyl-D-galactosamine  (cytosol)

3. dTDPglucose 4-epimerase (rxn02138_c0), EC 5.1.3.2
   dTDPglucose ⇌ dTDP-galactose  (cytosol)